1-deoxy-D-xylulose 5-phosphate biosynthesis in Simplicispira metamorpha

Class: Metabolic intermediate biosynthesis. Proteins placed by automatic annotation (unreviewed entries).

Sub-pathway: 1-deoxy-D-xylulose 5-phosphate from D-glyceraldehyde 3-phosphate and pyruvate
Step 1 of 1: 1-deoxy-D-xylulose-5-phosphate synthase (EC 2.2.1.7). Genes: dxs (EV674_11028, A0A4R2NA46)
  D-glyceraldehyde 3-phosphate + pyruvate + H(+) = 1-deoxy-D-xylulose 5-phosphate + CO2 [RHEA:12605]
